AMP biosynthesis via salvage pathway in Hemiprocne comata

Class: Purine metabolism. Proteins placed by automatic annotation (unreviewed entries).

Sub-pathway: AMP from adenine
Step 1 of 1: adenine phosphoribosyltransferase (EC 2.4.2.7). Genes: Aprt (HEMCOM_R03311, A0A7K9DIQ2)
  AMP + diphosphate = 5-phospho-alpha-D-ribose 1-diphosphate + adenine [RHEA:16609]

Sub-pathway: AMP from adenosine
Step 1 of 1: adenosine kinase (EC 2.7.1.20). Genes: Adk (HEMCOM_R01368, A0A7K9CZY1)
  adenosine + ATP = AMP + ADP + H(+) [RHEA:20824]
